Organism: Zeimonas arvi. Proteins placed by automatic annotation (unreviewed entries).

Sub-pathway: glycolate from 2-phosphoglycolate
Step 1 of 1: phosphoglycolate phosphatase (EC 3.1.3.18). Genes: FHP08_12375 (A0A5C8NWK0)
  2-phosphoglycolate + H2O = glycolate + phosphate [RHEA:14369]

Pathway: glycolate biosynthesis (organic acid metabolism) in Zeimonas arvi.
